Protein translocation > nucleus > nucleocytoplasmic transport > nuclear pore complex (NPC) > inner ring > scaffold nucleoporin (NUP205)
Cenchrus purpureus, MapMan bin assignment (PLAZA 5.0)

Identifier: 23.5.1.1.2.1
Parent bin: Protein translocation > nucleus > nucleocytoplasmic transport > nuclear pore complex (NPC) > inner ring

Genes assigned to this bin (2):
- GWHGAORA015780
- GWHGAORA058772
